Organism: Mycolicibacterium llatzerense. Proteins placed by automatic annotation (unreviewed entries).

Member: trehalose-phosphatase (EC 3.1.3.12). Genes: TL10_03585 (A0A0D1J974)
  alpha,alpha-trehalose 6-phosphate + H2O = alpha,alpha-trehalose + phosphate [RHEA:23420]
Other members. Genes: TL10_13785 (A0A0D1J4A7)

Pathway: trehalose biosynthesis (glycan biosynthesis) in Mycolicibacterium llatzerense.
